Organism: Abiotrophia defectiva FDAARGOS 785, genome GCF_013267415.1 (Bacilli); 8 of 10 orthologous groups of one pathway present.

- PyrB, Asparta (COG0540; Hte carbamoyltransferase, catalytic subunit): FOC79_RS09445 (WP_023390699.1, 293 aa)
- AllB, Dihydroorotase (COG0044; EC 3.5.2.3): FOC79_RS09440 (WP_023390698.1, 425 aa)
  (S)-dihydroorotate + H2O = N-carbamoyl-L-aspartate + H(+)
- PyrD, Dihydroorotate dehydrogenase (COG0167; EC 1.3.5.2): FOC79_RS04410 (WP_023392512.1, 310 aa)
  (S)-dihydroorotate + a quinone = orotate + a quinol
- PyrE, Orotate phosphoribosyltransferase (COG0461; EC 2.4.2.10): FOC79_RS09420 (WP_023390694.1, 206 aa)
  orotidine 5'-phosphate + diphosphate = orotate + 5-phospho-alpha-D-ribose 1-diphosphate
- PyrF, Orotidine-5'-phosphate decarboxylase (COG0284; EC 4.1.1.23): FOC79_RS09425 (WP_023390695.1, 237 aa)
  orotidine 5'-phosphate + H(+) = UMP + CO2
- Adk, Adenylate kinase (COG0563; EC 2.7.4.3): FOC79_RS02490 (WP_023391270.1, 171 aa), FOC79_RS03405 (WP_035364040.1, 219 aa)
  AMP + ATP = 2 ADP
- PyrH, Uridylate kinase (COG0528; EC 2.7.4.22): FOC79_RS08615 (WP_023392068.1, 240 aa)
  UMP + ATP = UDP + ADP
- PyrG, CTP synthase (UTP-ammonia lyase) (COG0504; EC 6.3.4.2): FOC79_RS04320 (WP_023392529.1, 533 aa)
  UTP + L-glutamine + ATP + H2O = CTP + L-glutamate + ADP + phosphate + 2 H(+)
Not found in this genome: PyrC (COG0418), Ndk (COG0105)

Pathway or system: Pyrimidine biosynthesis.
